Pathway: Glutathione metabolism - Desulfovibrio mangrovi
KEGG pathway psyf00480
Organism: Desulfovibrio mangrovi (Prokaryotes > Bacteria > Thermodesulfobacteriota > Desulfovibrio)
The steps and any description are KEGG's general ones. This genome's genes are matched to them by orthology.
Only part of this genome's gene assignments is listed here.
Class: Metabolism > Metabolism of other amino acids

Reactions
- gamma-L-Glutamyl-L-cysteine => Glutathione. ATP + gamma-L-Glutamyl-L-cysteine + Glycine <=> ADP + Orthophosphate + Glutathione (R00497, EC 6.3.2.3). Catalysed by glutathione synthase: N1030_15795.
- Glutathione => Cys-Gly + L-Glutamate. Glutathione + H2O <=> Cys-Gly + L-Glutamate (R00494, EC 3.4.19.13). Catalysed by gamma-glutamyltranspeptidase / glutathione hydrolase: N1030_03525.
- Cys-Gly => Glycine + L-Cysteine. Cys-Gly + H2O <=> L-Cysteine + Glycine (R00899, EC 3.4.11.1). Catalysed by leucyl aminopeptidase: N1030_11475.
- Glutathione + L-Amino acid => (5-L-Glutamyl)-L-amino acid + Cys-Gly. Glutathione + L-Amino acid <=> Cys-Gly + (5-L-Glutamyl)-L-amino acid (R01262, EC 2.3.2.2). Catalysed by gamma-glutamyltranspeptidase / glutathione hydrolase: N1030_03525.
- R-S-Glutathione => R-S-Cysteinylglycine + L-Glutamate. R-S-Glutathione + H2O <=> R-S-Cysteinylglycine + L-Glutamate (R03916, EC 2.3.2.2). Catalysed by gamma-glutamyltranspeptidase / glutathione hydrolase: N1030_03525.
- R-S-Cysteinylglycine => S-Substituted L-cysteine + Glycine. R-S-Cysteinylglycine + H2O <=> S-Substituted L-cysteine + Glycine (R04951, EC 3.4.11.1). Catalysed by leucyl aminopeptidase: N1030_11475.
- NADP+ => NADPH. Isocitrate + NADP+ <=> 2-Oxoglutarate + CO2 + NADPH + H+ (R00267, EC 1.1.1.42). Catalysed by isocitrate dehydrogenase: icd (N1030_11085).
- NADP+ => NADPH. 6-Phospho-D-gluconate + NADP+ <=> D-Ribulose 5-phosphate + CO2 + NADPH + H+ (R01528, EC 1.1.1.44). Catalysed by 6-phosphogluconate dehydrogenase: gnd (N1030_10900).
- NADP+ => NADPH. beta-D-Glucose 6-phosphate + NADP+ <=> D-Glucono-1,5-lactone 6-phosphate + NADPH + H+ (R02736, EC 1.1.1.363, 1.1.1.49). Catalysed by glucose-6-phosphate 1-dehydrogenase: zwf (N1030_10905).
- Putrescine => Spermidine. S-Adenosylmethioninamine + Putrescine <=> 5'-Methylthioadenosine + Spermidine (R01920, EC 2.5.1.16). Catalysed by spermidine synthase: N1030_09320.
- Cadaverine => Aminopropylcadaverine. S-Adenosylmethioninamine + Cadaverine <=> 5'-Methylthioadenosine + Aminopropylcadaverine (R08359, EC 2.5.1.16). Catalysed by spermidine synthase: N1030_09320.
